Molybdopterin biosynthesis in Marinobacter salinexigens

Class: Cofactor biosynthesis. Proteins placed by automatic annotation (unreviewed entries).

Member: molybdopterin synthase (EC 2.8.1.12). Genes: FWJ25_14405 (A0A5B0VDX6)
  2 [molybdopterin-synthase sulfur-carrier protein]-C-terminal-Gly-aminoethanethioate + cyclic pyranopterin phosphate + H2O = molybdopterin + 2 [molybdopterin-synthase sulfur-carrier protein]-C-terminal Gly-Gly + 2 H(+) [RHEA:26333]
Member: molybdopterin molybdotransferase (EC 2.10.1.1). Genes: FWJ25_14415 (A0A5B0VCS0)
  adenylyl-molybdopterin + molybdate = Mo-molybdopterin + AMP + H(+) [RHEA:35047]
Member: GTP 3',8-cyclase (EC 4.1.99.22). Genes: moaA (FWJ25_02280, A0A5B0VQ73)
  GTP + AH2 + S-adenosyl-L-methionine = (8S)-3',8-cyclo-7,8-dihydroguanosine 5'-triphosphate + 5'-deoxyadenosine + L-methionine + A + H(+) [RHEA:49576]
Member: cyclic pyranopterin monophosphate synthase (EC 4.6.1.17). Genes: moaC (FWJ25_11610, A0A5B0VEX1)
  (8S)-3',8-cyclo-7,8-dihydroguanosine 5'-triphosphate = cyclic pyranopterin phosphate + diphosphate [RHEA:49580]
Other members. Genes: moaD (FWJ25_14410, A0A5B0VCE9), moaB (FWJ25_14420, A0A5B0VDG9)
